Organism: Epilithonimonas vandammei. Proteins placed by automatic annotation (unreviewed entries).

Sub-pathway: 2-oxobutanoate from L-threonine
Step 1 of 1: threonine ammonia-lyase (EC 4.3.1.19). Genes: ilvA (EIB74_13080, A0A3G8Y7G7)
  L-threonine = 2-oxobutanoate + NH4(+) [RHEA:22108]

Sub-pathway: L-isoleucine from 2-oxobutanoate
Step 1 of 4: acetolactate synthase (EC 2.2.1.6). Genes: ilvB (EIB74_13100, A0A3G8YIM9), ilvN (EIB74_13095, A0A3G8ZAF7)
  2 pyruvate + H(+) = (2S)-2-acetolactate + CO2 [RHEA:25249]
Step 2 of 4: ketol-acid reductoisomerase (NADP(+)) (EC 1.1.1.86); ketol-acid reductoisomerase [NAD(P)(+)] (EC 1.1.1.383). Genes: ilvC (EIB74_13090, A0A3G8YED5)
  (2R)-2,3-dihydroxy-3-methylbutanoate + NADP(+) = (2S)-2-acetolactate + NADPH + H(+) [RHEA:22068]
  (2R,3R)-2,3-dihydroxy-3-methylpentanoate + NADP(+) = (S)-2-ethyl-2-hydroxy-3-oxobutanoate + NADPH + H(+) [RHEA:13493]
Step 3 of 4: dihydroxy-acid dehydratase (EC 4.2.1.9). Genes: ilvD (EIB74_13105, A0A3G8Y9N3)
  (2R,3R)-2,3-dihydroxy-3-methylpentanoate = (S)-3-methyl-2-oxopentanoate + H2O [RHEA:27694]
  (2R)-2,3-dihydroxy-3-methylbutanoate = 3-methyl-2-oxobutanoate + H2O [RHEA:24809]
Step 4 of 4: branched-chain-amino-acid transaminase (EC 2.6.1.42). Genes: ilvE (EIB74_13110, A0A3G8Y669)
  L-isoleucine + 2-oxoglutarate = (S)-3-methyl-2-oxopentanoate + L-glutamate [RHEA:24801]
  L-leucine + 2-oxoglutarate = 4-methyl-2-oxopentanoate + L-glutamate [RHEA:18321]
  L-valine + 2-oxoglutarate = 3-methyl-2-oxobutanoate + L-glutamate [RHEA:24813]

Pathway: L-isoleucine biosynthesis (amino-acid biosynthesis) in Epilithonimonas vandammei.
